L-serine biosynthesis in Vibrio renipiscarius

Class: Amino-acid biosynthesis. Proteins placed by automatic annotation (unreviewed entries).

Sub-pathway: L-serine from 3-phospho-D-glycerate
Step 1 of 3: phosphoglycerate dehydrogenase (EC 1.1.1.95); 2-oxoglutarate reductase (EC 1.1.1.399). Genes: OJ16_08315 (A0A0C2NKR5)
  (2R)-3-phosphoglycerate + NAD(+) = 3-phosphooxypyruvate + NADH + H(+) [RHEA:12641]
  (R)-2-hydroxyglutarate + NAD(+) = 2-oxoglutarate + NADH + H(+) [RHEA:49612]
Step 2 of 3: phosphoserine transaminase (EC 2.6.1.52). Genes: serC (OJ16_01050, A0A0C2P5W8)
  O-phospho-L-serine + 2-oxoglutarate = 3-phosphooxypyruvate + L-glutamate [RHEA:14329]
  4-(phosphooxy)-L-threonine + 2-oxoglutarate = (R)-3-hydroxy-2-oxo-4-phosphooxybutanoate + L-glutamate [RHEA:16573]
Step 3 of 3: phosphoserine phosphatase (EC 3.1.3.3). Genes: OJ16_07650 (A0A0C2JQ25)
  O-phospho-L-serine + H2O = L-serine + phosphate [RHEA:21208]
  O-phospho-D-serine + H2O = D-serine + phosphate [RHEA:24873]
